MapMan bin: Lipid metabolism > glycerolipid biosynthesis > phosphatidylethanolamine > mitochondrial phosphatidylserine decarboxylation pathway
Species: Chlamydomonas reinhardtii
Database: MapMan bin assignment (PLAZA 5.0)
Identifier: 5.2.4.3
Parent bin: Lipid metabolism > glycerolipid biosynthesis > phosphatidylethanolamine
Child terms with annotated genes: Lipid metabolism > glycerolipid biosynthesis > phosphatidylethanolamine > mitochondrial phosphatidylserine decarboxylation pathway > membrane juxtaposition-dependent route (3)

Lipid metabolism > glycerolipid biosynthesis > phosphatidylethanolamine > mitochondrial phosphatidylserine decarboxylation pathway > membrane juxtaposition-dependent route (3):
CHLRE_08g358950v5, CHLRE_12g515150v5, CHLRE_14g610351v5
